AGORA2 Mobiluncus curtisii ATCC 51333, a genome-scale metabolic model of Mobiluncus curtisii ATCC 51333: subsystems with one or two reactions
Reactions are grouped by the subsystem they have in other AGORA2 strains.

- 4-nitrophenyl phosphate(2-) + H2O -> H+ + phosphate + 4-Hydroxynitrobenzene, p-Nitrophenol in the cytoplasm. 4-Nitrophenyl phosphate phosphohydrolase (EC 3.1.3.1, 3.1.3.2, 3.1.3.41), encoded by WP_036368352.1.
- Benzaldehyde cyanohydrin <-> Benzaldehyde + hydrogen cyanide in the cytoplasm. Mandelonitrile benzaldehyde-lyase, encoded by WP_004008620.1.
Subsystem: Aminobenzoate degradation

- Acetyl-CoA + cortisol <-> CoA + Hydrocortisone acetate in the cytoplasm. Acetyl-CoA:cortisol O-acetyltransferase, encoded by WP_004009397.1.
Subsystem: Steroid metabolism

- Butanoyl-CoA + FAD <-> crotonoyl-CoA(4-) + FADH2 in the cytoplasm. acyl-CoA dehydrogenase (butanoyl-CoA) (EC 1.3.3.6, 1.3.8.1, 1.3.8.7), encoded by HMPREF0388_RS06925 or WP_004009811.1.
Subsystem: Butanoate metabolism

- Holocarboxylase (biotin covalent bound to Lys residue of apoC) + ATP + Bicarbonate <-> ADP + Carboxybiotin-carboxyl-carrier protein + H+ + phosphate in the cytoplasm. biotin-carboxyl-carrier-protein:carbon-dioxide ligase (ADP-forming) (EC 6.3.4.14), encoded by WP_004008971.1.
Subsystem: Biotin metabolism

- Biuret + H2O <-> Allophanate + Ammonium in the cytoplasm. biuret amidohydrolase, encoded by WP_004007063.1 or HMPREF0388_RS04390.
- Biuret + H2O + H+ <-> CO2 + Ammonium + Urea in the cytoplasm. Biuret amidohydrolase, encoded by HMPREF0388_RS04390 or WP_004007063.1.
Subsystem: Atrazine degradation

- (3S)-Citryl-CoA <-> Acetyl-CoA + H+ + Oxaloacetate in the cytoplasm. (3S)-citryl-CoA oxaloacetate-lyase (acetyl-CoA-forming), encoded by WP_004009603.1.
Subsystem: C5-branched dibasic acid metabolism

- 2 Ferrocytochrome C + Hydrogen peroxide + 2 H+ -> 2 Ferricytochrome c + 2 H2O in the cytoplasm. Cytochrome c peroxidase (EC 1.11.1.5), encoded by WP_004009759.1.
- H2O + Diphosphate -> H+ + 2 phosphate in the cytoplasm. Inorganic Diphosphatase (EC 3.6.1.1), encoded by WP_036324448.1 or HMPREF0388_RS08810 or WP_004009751.1.
Subsystem: Oxidative phosphorylation

- 2-Carboxy-2,5-dihydro-5-oxofuran-2-acetate + H+ -> 5-Oxo-4,5-dihydrofuran-2-acetate + CO2 in the cytoplasm. 4-carboxymuconolactone decarboxylase (EC 4.1.1.44), encoded by WP_036368061.1.
Subsystem: Benzoate degradation

- 4-Methylmuconolactone <-> 3-Methylmuconolactone in the cytoplasm. 4-Carboxymethyl-4-methylbut-2-en-1,4-olide methylmutase, encoded by WP_004008972.1.
Subsystem: Toluene degradation

- 2,3-Dimethylmalate <-> Propionate + Pyruvate in the cytoplasm. 2,3-Dimethylmalate pyruvate-lyase, encoded by WP_004008921.1.
Subsystem: Nicotine degradation

- ganglioside GM1 + H2O <-> N-Acetyl-D-galactosaminyl-1,4-beta-N-acetylneuraminyl-2,3-alpha-D- galactosyl-1,4-beta-D-glucosylceramide + D-Galactose in the cytoplasm. D-Galactosyl-N-acetyl-D-galactosaminyl-(N-acetylneuraminyl)-D- galactosyl-D-glucosylceramide galactohydrolase, encoded by HMPREF0388_RS07750 or HMPREF0388_RS02415 or WP_004008929.1.
Subsystem: N-glycan degradation

- H2O + Lactulose -> D-Fructose + D-Galactose in the cytoplasm. B-galactosidase (Lactulose), encoded by 887326.3.1084_12.peg or 887326.3.591_12.peg.
Subsystem: Heparan sulfate degradation

- D-Galactarate -> 5-Dehydro-4-deoxy-D-glucarate + H2O in the cytoplasm. galactarate dehydratase (EC 4.2.1.42), encoded by WP_004009005.1 or HMPREF0388_RS02810.
Subsystem: Ascorbate and aldarate metabolism

- L-Glutamyl-tRNA(Glu) + H+ + NADPH -> L-Glutamate 1-semialdehyde + NADP+ + tRNA (Glu) in the cytoplasm. glutamyl-tRNA reductase (EC 1.2.1.70), encoded by HMPREF0388_RS01175 or WP_004008693.1.
- ATP + L-glutamate + tRNA (Glu) -> AMP + L-Glutamyl-tRNA(Glu) + Diphosphate in the cytoplasm. Glutamyl-tRNA synthetase (EC 6.1.1.17), encoded by HMPREF0388_RS03395.
Subsystem: tRNA Charging

- H2O + NAD+ + trans-Citral <-> Geranic acid + 2 H+ + NADH in the cytoplasm. geranial:NAD+ oxidoreductase, encoded by HMPREF0388_RS00870 or WP_004008640.1.
Subsystem: Geraniol degradation

- GTP + H2O -> 7,8-dihydroneopterin 3-triphosphate(4-) + Formate + H+ in the cytoplasm. GTP Cyclohydrolase I (EC 3.5.4.16), encoded by 887326.3.706_1.peg.
Subsystem: Tetrahydrobiopterin metabolism

- gibberellin A1(1-) + H2O -> GA2 + D-Galactose in the cytoplasm. Beta-Galactosidase (EC 3.2.1.23), encoded by HMPREF0388_RS02415 or HMPREF0388_RS07750 or WP_004008929.1.
Subsystem: Glycosphingolipid metabolism

- CTP + 3-Deoxy-D-manno-2-octulosonate -> CMP-3-deoxy-D-manno-octulosonate + Diphosphate in the cytoplasm. 3-deoxy-manno-octulosonate cytidylyltransferase (EC 2.7.7.38), encoded by WP_004009262.1 or HMPREF0388_RS04060.
- dTDP-4-dehydro-6-deoxy-L-mannose(2-) + H+ + NADPH <-> dTDP-L-rhamnose + NADP+ in the cytoplasm. dTDP-4-dehydrorhamnose reductase, reversible (EC 1.1.1.133), encoded by HMPREF0388_RS02850 or HMPREF0388_RS02850.
Subsystem: Lipopolysaccharide biosynthesis

- Protein serine <-> [Protein]-D-serine in the cytoplasm. [Protein]-L-serine epimerase, encoded by HMPREF0388_RS07025 or WP_036368115.1.
- ATP + Protein histidine -> ADP + H+ + Protein N-pros-phosphohistidine in the cytoplasm. ATP:protein-L-histidine N(pi)-phosphotransferase, encoded by WP_004009955.1 or HMPREF0388_RS07645.
Subsystem: Histone phosphorylation

- H2O + myo-inositol hexakisphosphate(12-) <-> myo-inositol 1,3,4,5,6-pentakisphosphate(10-) + phosphate in the cytoplasm. myo-Inositol-hexakisphosphate 6-phosphohydrolase, encoded by HMPREF0388_RS05145 or HMPREF0388_RS00380.
- ATP + 1-phosphatidyl-1D-myo-inositol 4-phosphate(3-) <-> ADP + H+ + phosphatidylinositol 4,5-bisphosphate in the cytoplasm. ATP:1-phosphatidyl-1D-myo-inositol-4-phosphate 5-phosphotransferase, encoded by WP_004009599.1.
Subsystem: Inositol phosphate metabolism

- cis-2-Methyl-5-isopropylhexa-2,5-dienal + H2O + NAD+ <-> cis-2-Methyl-5-isopropylhexa-2,5-dienoic acid + 2 H+ + NADH in the cytoplasm. cis-2-Methyl-5-isopropylhexa-2,5-dienal dehydrogenase, encoded by WP_004008640.1 or HMPREF0388_RS00870.
- H2O + NAD+ + trans-2-Methyl-5-isopropylhexa-2,5-dienal <-> 2 H+ + NADH + trans-2-Methyl-5-isopropylhexa-2,5-dienoic acid in the cytoplasm. trans-2-Methyl-5-isopropylhexa-2,5-dienal dehydrogenase, encoded by WP_004008640.1 or HMPREF0388_RS00870.
Subsystem: Limonene and pinene degradation

- (Z)-Phenylacetaldehyde oxime <-> Benzyl cyanide + H2O in the cytoplasm. (Z)-phenylacetaldehyde-oxime hydro-lyase, encoded by WP_004010011.1 or HMPREF0388_RS07915.
Subsystem: Cyanoamino acid metabolism

- O2 + Palmitoyl-CoA (n-C16:0CoA) + All-trans-Retinol -> Retinyl Palmitate + CoA + H2O in the cytoplasm. Palmitoyl-CoA:retinol O-acyltransferase, encoded by HMPREF0388_RS07640 or WP_050781170.1.
Subsystem: Fatty acid oxidation

- H2O + Sedoheptulose 1,7-bisphosphate -> phosphate + Sedoheptulose 7-phosphate in the cytoplasm. Sedoheptulose 1,7-bisphosphate 1-phosphohydrolase, encoded by WP_004008400.1.
Subsystem: Carbon fixation in photosynthetic organisms

- S-Adenosyl-L-methionine + Phospholipid olefinic fatty acid <-> S-Adenosyl-L-homocysteine + H+ + Phospholipid methylene fatty acid in the cytoplasm. S-Adenosyl-L-methionine:unsaturated-phospholipid methyltransferase, encoded by HMPREF0388_RS02420.
Subsystem: Isoquinoline alkaloid biosynthesis

- 2 H+ + 2 superoxide -> Hydrogen peroxide + O2 in the cytoplasm. Superoxide Dismutase (EC 1.15.1.1), encoded by HMPREF0388_RS02240.
- Hydrogen peroxide + Reduced thioredoxin -> 2 H2O + Oxidized thioredoxin in the cytoplasm. hydrogen peroxide reductase (thioredoxin) (EC 1.11.1.7), encoded by HMPREF0388_RS01045 or WP_004006609.1.
Subsystem: ROS detoxification

- 2,4-Diaminopentanoate + H2O + NAD+ <-> 2-Amino-4-oxopentanoate + H+ + NADH + Ammonium in the cytoplasm. D-threo-2,4-diaminopentanoate:NAD+ oxidoreductase (deaminating), encoded by WP_004008683.1.
- 2,4-Diaminopentanoate + H2O + NADP+ <-> 2-Amino-4-oxopentanoate + H+ + NADPH + Ammonium in the cytoplasm. D-threo-2,4-diaminopentanoate:NADP+ oxidoreductase(phosphorylating), encoded by WP_004008683.1.
Subsystem: D-Arginine and D-ornithine metabolism

- N-[(R)-pantothenoyl]-L-cysteinate + ATP <-> N-((R)-4-Phosphopantothenoyl)-L-cysteine + ADP + H+ in the cytoplasm. ATP:Pantothenate 4-Phosphotransferase (EC 2.7.1.33), encoded by HMPREF0388_RS07930 or HMPREF0388_RS00675.
Subsystem: CoA catabolism

- NAD+ + 5beta-cholestane-3alpha,7alpha,26-triol <-> H+ + NADH + 3alpha,7alpha-dihydroxy-5beta-cholestan-26-al in the cytoplasm. Alcohol Dehydrogenase Bile Acid Biosynthesis, encoded by WP_004008622.1 or HMPREF0388_RS00030.
Subsystem: Bile acid synthesis